UMP biosynthesis via de novo pathway in Burkholderia seminalis

Class: Pyrimidine metabolism. Proteins placed by automatic annotation (unreviewed entries).

Sub-pathway: (S)-dihydroorotate from bicarbonate
Step 1 of 3: carbamoyl-phosphate synthase (glutamine-hydrolyzing) (EC 6.3.5.5); carbamoyl-phosphate synthase (ammonia) (EC 6.3.4.16). Genes: carB (DT99_006535, A0A8A8D5N6)
  hydrogencarbonate + L-glutamine + 2 ATP + H2O = carbamoyl phosphate + L-glutamate + 2 ADP + phosphate + 2 H(+) [RHEA:18633]
  hydrogencarbonate + NH4(+) + 2 ATP = carbamoyl phosphate + 2 ADP + phosphate + 2 H(+) [RHEA:18029]

Sub-pathway: orotate from (S)-dihydroorotate (quinone route)
Step 1 of 1: dihydroorotate dehydrogenase (quinone) (EC 1.3.5.2). Genes: pyrD (DT99_007980, A0A8A8D657)
  (S)-dihydroorotate + a quinone = orotate + a quinol [RHEA:30187]
